A KEGG organism pathway
Organism: Leptotrichia trevisanii (Prokaryotes > Bacteria > Fusobacteriota > Leptotrichia)
Genes are placed on KEGG's reference pathway by orthology. The organism may not use every step.
Only part of this genome's gene assignments is listed here.

## Reactions
  Malonyl-CoA + Acyl-carrier protein => Malonyl-[acyl-carrier protein]. Malonyl-CoA + Acyl-carrier protein <=> CoA + Malonyl-[acyl-carrier protein] (R01626, EC 2.3.1.39). Catalysed by [acyl-carrier-protein] S-malonyltransferase: JMUB4039_1740.
  Apo-[acyl-carrier protein] => Acyl-carrier protein. CoA + Apo-[acyl-carrier protein] <=> Adenosine 3',5'-bisphosphate + Acyl-carrier protein (R01625, EC 2.7.8.7). Catalysed by holo-[acyl-carrier protein] synthase: JMUB4039_0184.

This pathway is Mycolic acid biosynthesis - Leptotrichia trevisanii.
KEGG pathway lte00074
Class: Metabolism > Lipid metabolism
